Clusters of the STRING functional association network
Organism: Thalassiosira pseudonana
Each line gives the genes, then the name.

THAPS_6819, THAPS_6716, B8BY84_THAPS, B8C4I2_THAPS, B8C5Y1_THAPS -> Choline/ethanolamine phosphotransferase, and Phosphatidylethanolamine biosynthetic process
THAPS_269210, B8BR26_THAPS, THAPSDRAFT_928, B8C9X5_THAPS, B8CBS5_THAPS, B8CEL8_THAPS -> Diacylglycerol acyltransferase , and Pseudouridine synthase, RsuA/RluB/E/F
THAPS_17443, B8BQT5_THAPS, B8BSR1_THAPS, B8BTL6_THAPS, B8BVL8_THAPS, B8BVT2_THAPS, B8BW89_THAPS, B8BWG7_THAPS, B8BZP5_THAPS, B8C1K8_THAPS, B8C589_THAPS, B8CA22_THAPS, B8LBS9_THAPS, B8LBT8_THAPS, B8LBV3_THAPS, B8LCA1_THAPS, B8LEK3_THAPS -> Inositol metabolic process, and Inositol phosphate metabolic process
THAPS_17443, B8BQT5_THAPS, B8BSR1_THAPS, B8BTL6_THAPS, B8BWG7_THAPS, B8C1K8_THAPS, B8CA22_THAPS, B8LBS9_THAPS, B8LBT8_THAPS, B8LCA1_THAPS, B8LEK3_THAPS -> Inositol biosynthetic process
THAPS_17443, B8BSR1_THAPS, B8BTL6_THAPS, B8C1K8_THAPS, B8CA22_THAPS -> Inositol biosynthetic process
B8BVL8_THAPS, B8BVT2_THAPS, B8BW89_THAPS, B8BZP5_THAPS, B8LBV3_THAPS -> Inositol phosphate biosynthetic process, and Inositol monophosphatase-like
THAPS_7138, THAPS_18771, THAPS_29000, B8BQE5_THAPS, B8BQX7_THAPS, B8BR13_THAPS, B8BR47_THAPS, B8BT92_THAPS, B8BTE1_THAPS, B8BTT1_THAPS, B8BUP8_THAPS, B8BZ12_THAPS, B8C1F6_THAPS, B8C1F7_THAPS, B8C2H5_THAPS, B8C2X5_THAPS, B8C2X6_THAPS, B8C3B9_THAPS, B8C473_THAPS, B8C7X4_THAPS, B8CDN5_THAPS, B8CEM3_THAPS, B8CFF1_THAPS, B8CFI7_THAPS, B8CFX2_THAPS -> PI Metabolism, and Phospholipase C activity
THAPS_29000, B8BQE5_THAPS, B8BQX7_THAPS, B8BR47_THAPS, B8BT92_THAPS, B8BTE1_THAPS, B8BTT1_THAPS, B8BUP8_THAPS, B8C2X5_THAPS, B8C473_THAPS, B8CDN5_THAPS, B8CEM3_THAPS, B8CFF1_THAPS, B8CFI7_THAPS -> Synthesis of PIPs at the Golgi membrane, and Phosphatidylinositol-4-phosphate 5-kinase
THAPS_29000, B8BQE5_THAPS, B8BUP8_THAPS, B8C2X5_THAPS, B8C473_THAPS, B8CDN5_THAPS -> 1-phosphatidylinositol 4-kinase activity, and Phosphatidylinositol-4-phosphate 5-kinase
B8BR47_THAPS, B8BT92_THAPS, B8BTE1_THAPS, B8CEM3_THAPS, B8CFF1_THAPS, B8CFI7_THAPS -> Synthesis of PIPs at the late endosome membrane, and Autophagosome
THAPS_18771, B8BZ12_THAPS, B8C1F6_THAPS, B8C1F7_THAPS, B8CFX2_THAPS -> Phospholipase C activity, and Lipid phosphorylation
THAPS_23568, B8BQ20_THAPS, B8BRI9_THAPS, B8BT93_THAPS, B8BVM0_THAPS, B8BWR6_THAPS, B8BWT3_THAPS, B8BX56_THAPS, THAPSDRAFT_385, B8C0B1_THAPS, B8C2H7_THAPS, B8C4J4_THAPS, B8CAL9_THAPS, B8CB65_THAPS, B8LBL9_THAPS, B8LBY6_THAPS, B8LC64_THAPS, B8LDR8_THAPS, B8LEM2_THAPS -> N-terminal protein amino acid acetylation, and Synthesis of PA
THAPS_23568, B8BT93_THAPS, B8BWT3_THAPS, B8BX56_THAPS, THAPSDRAFT_385, B8C2H7_THAPS, B8CAL9_THAPS, B8CB65_THAPS, B8LBY6_THAPS, B8LC64_THAPS, B8LEM2_THAPS -> N-terminal protein acetyltransferase complex, and Histone H2A acetylation
B8BT93_THAPS, THAPSDRAFT_385, B8CAL9_THAPS, B8CB65_THAPS, B8LC64_THAPS, B8LEM2_THAPS -> N-terminal protein acetyltransferase complex
rps13, RS20, RS15A, RS5, B8CEB9_THAPS -> Mixed, incl. Ribosomal protein S8, and Ribosomal protein S10
THAPS_38046, THAPS_799, THAPS_38095, THAPS_263118, THAPS_41403, B8BPW6_THAPS, B8BTP7_THAPS, B8BU07_THAPS, B8BWG8_THAPS, B8BWS7_THAPS, B8BX45_THAPS, B8BYH1_THAPS, B8BYZ8_THAPS, B8BZT1_THAPS, B8C0B8_THAPS, B8C0F8_THAPS, B8C1N1_THAPS, B8C592_THAPS, B8C793_THAPS, B8C897_THAPS, B8C996_THAPS, B8C9F9_THAPS, B8CA11_THAPS, B8CA66_THAPS, B8CAM2_THAPS, B8CBR3_THAPS, B8CBU2_THAPS, B8CCS9_THAPS, B8CCY5_THAPS, B8CF31_THAPS, B8CF32_THAPS, B8CG83_THAPS, B8CG90_THAPS, B8LC24_THAPS, B8LCK4_THAPS, B8LDN2_THAPS, B8LEB1_THAPS, B8LEB2_THAPS, B8LEN6_THAPS -> ABC-type transporter activity, and DHHC palmitoyltransferase
THAPS_38046, THAPS_799, THAPS_38095, THAPS_263118, THAPS_41403, B8BPW6_THAPS, B8BTP7_THAPS, B8BU07_THAPS, B8BWG8_THAPS, B8BWS7_THAPS, B8BX45_THAPS, B8BYH1_THAPS, B8BYZ8_THAPS, B8BZT1_THAPS, B8C0B8_THAPS, B8C0F8_THAPS, B8C1N1_THAPS, B8C592_THAPS, B8C793_THAPS, B8C897_THAPS, B8C9F9_THAPS, B8CA11_THAPS, B8CAM2_THAPS, B8CBU2_THAPS, B8CCS9_THAPS, B8CG83_THAPS, B8CG90_THAPS, B8LC24_THAPS, B8LCK4_THAPS, B8LDN2_THAPS, B8LEB1_THAPS, B8LEB2_THAPS, B8LEN6_THAPS -> ABC-type transporter activity, and ABC transporters
THAPS_799, THAPS_38095, THAPS_263118, THAPS_41403, B8BPW6_THAPS, B8BTP7_THAPS, B8BU07_THAPS, B8BWG8_THAPS, B8BWS7_THAPS, B8BX45_THAPS, B8BYZ8_THAPS, B8BZT1_THAPS, B8C0B8_THAPS, B8C0F8_THAPS, B8C1N1_THAPS, B8C592_THAPS, B8C9F9_THAPS, B8CA11_THAPS, B8CBU2_THAPS, B8CCS9_THAPS, B8CG83_THAPS, B8CG90_THAPS, B8LC24_THAPS, B8LDN2_THAPS, B8LEB1_THAPS, B8LEB2_THAPS, B8LEN6_THAPS -> ABC-type transporter activity
THAPS_799, THAPS_38095, THAPS_263118, B8BPW6_THAPS, B8BTP7_THAPS, B8BU07_THAPS, B8BWG8_THAPS, B8BWS7_THAPS, B8C0B8_THAPS, B8C1N1_THAPS, B8CA11_THAPS, B8CBU2_THAPS, B8CG83_THAPS, B8LC24_THAPS, B8LEB1_THAPS, B8LEB2_THAPS -> ABC transporter transmembrane region, and Ligand-gated cation channel activity
THAPS_799, B8BTP7_THAPS, B8BU07_THAPS, B8LEB1_THAPS, B8LEB2_THAPS -> ABC transporter type 1, transmembrane domain
B8BWG8_THAPS, B8BWS7_THAPS, B8C1N1_THAPS, B8CA11_THAPS, B8LC24_THAPS -> ABC transporters, and Ligand-gated cation channel activity
THAPS_41403, B8BX45_THAPS, B8C0F8_THAPS, B8LDN2_THAPS, B8LEN6_THAPS -> ABC transporter C family, six-transmembrane helical domain 2, and ABC transporter family G domain
B8C996_THAPS, B8CA66_THAPS, B8CCY5_THAPS, B8CF31_THAPS, B8CF32_THAPS -> ABC transporter A, and DHHC palmitoyltransferase
HCD1, B8BPW7_THAPS, B8BPX6_THAPS, B8BR36_THAPS, B8BR40_THAPS, B8BSH4_THAPS, B8BZP1_THAPS, B8C1K0_THAPS, B8C209_THAPS, B8C290_THAPS, B8C5B7_THAPS, B8C6S7_THAPS, B8C7I0_THAPS, B8C7J0_THAPS, B8C7K2_THAPS, B8C8I4_THAPS, B8CAF7_THAPS, B8CC73_THAPS, B8CCZ4_THAPS, B8CD74_THAPS, B8CF13_THAPS, B8CFB6_THAPS, B8LCP8_THAPS -> Xenobiotic export from cell
HCD1, B8BPW7_THAPS, B8BR36_THAPS, B8BR40_THAPS, B8BSH4_THAPS, B8BZP1_THAPS, B8C1K0_THAPS, B8C209_THAPS, B8C290_THAPS, B8C6S7_THAPS, B8C7I0_THAPS, B8C7J0_THAPS, B8C7K2_THAPS, B8C8I4_THAPS, B8CAF7_THAPS, B8CCZ4_THAPS, B8CFB6_THAPS, B8LCP8_THAPS -> Multi antimicrobial extrusion protein, and Mitochondrial tRNA processing
HCD1, B8BPW7_THAPS, B8BR40_THAPS, B8BZP1_THAPS, B8C290_THAPS, B8C6S7_THAPS, B8C7I0_THAPS, B8C7J0_THAPS, B8C7K2_THAPS, B8C8I4_THAPS, B8CAF7_THAPS, B8CCZ4_THAPS, B8LCP8_THAPS -> Multi antimicrobial extrusion protein DinF-like, and Mitochondrial tRNA processing
HCD1, B8BPW7_THAPS, B8C290_THAPS, B8C6S7_THAPS, B8C7I0_THAPS -> Multi antimicrobial extrusion protein DinF-like, and Mitochondrial tRNA processing
B8BZP1_THAPS, B8C7K2_THAPS, B8CAF7_THAPS, B8CCZ4_THAPS, B8LCP8_THAPS -> Polysaccharide biosynthesis protein, C-terminal domain, and Phosphorylation of proteins involved in G1/S transition by active Cyclin E:Cdk2 complexes
B8BSY8_THAPS, B8C3P2_THAPS, B8C9G1_THAPS, rpl23-2, B8LCA0_THAPS -> Mixed, incl. Ribosomal protein L14P, and Ribosomal protein L7/L30
THAPS_25350, B8BPX8_THAPS, B8BR09_THAPS, B8BU38_THAPS, B8BUP3_THAPS, B8BUV9_THAPS, B8BWX2_THAPS, B8BXT2_THAPS, B8BZT9_THAPS, B8BZZ0_THAPS, B8C3B6_THAPS, B8C3F9_THAPS, B8C9L3_THAPS, B8CAN8_THAPS, B8CBD7_THAPS -> Mixed, incl. Protein palmitoylation, and Storage vacuole
B8BU38_THAPS, B8BUP3_THAPS, B8BUV9_THAPS, B8BXT2_THAPS, B8BZT9_THAPS, B8C9L3_THAPS -> Protein-cysteine S-acyltransferase activity, and Storage vacuole
THAPS_25350, B8BPX8_THAPS, B8C3B6_THAPS, B8C3F9_THAPS, B8CBD7_THAPS -> Glycosyl-transferase for dystroglycan, and Methyltransferase domain
THAPS_38071, THAPS_23500, B8BQ78_THAPS, B8BRD6_THAPS, B8BRY2_THAPS, B8BT67_THAPS, B8BTC3_THAPS, B8BUJ6_THAPS, B8BUR0_THAPS, B8BVL6_THAPS, B8BXB8_THAPS, B8BY31_THAPS, B8BZ84_THAPS, B8BZS8_THAPS, MYB18, B8C1B1_THAPS, B8C2Q1_THAPS, B8C4P1_THAPS, CPF3, B8C568_THAPS, MYB2, B8C5K8_THAPS, MYB16, B8C5S8_THAPS, B8C6C5_THAPS, B8C8B5_THAPS, B8C919_THAPS, B8CA01_THAPS, B8CAV0_THAPS, B8CBB9_THAPS, B8CC03_THAPS, B8CCJ0_THAPS, B8CD49_THAPS, B8CEP6_THAPS, B8CET3_THAPS, B8CEY3_THAPS, B8CG09_THAPS, B8CGE3_THAPS, B8CGS0_THAPS, B8LCK6_THAPS, B8LDV5_THAPS, B8LEA0_THAPS -> Mixed, incl. Cryptochrome/DNA photolyase, FAD-binding domain-like superfamily, and Myb domain, plants
THAPS_38071, THAPS_23500, B8BQ78_THAPS, B8BRD6_THAPS, B8BRY2_THAPS, B8BT67_THAPS, B8BUJ6_THAPS, B8BUR0_THAPS, B8BVL6_THAPS, B8BZ84_THAPS, B8BZS8_THAPS, MYB18, B8C1B1_THAPS, B8C2Q1_THAPS, B8C4P1_THAPS, CPF3, B8C568_THAPS, MYB2, B8C5K8_THAPS, MYB16, B8C6C5_THAPS, B8C8B5_THAPS, B8C919_THAPS, B8CA01_THAPS, B8CAV0_THAPS, B8CBB9_THAPS, B8CC03_THAPS, B8CEP6_THAPS, B8CET3_THAPS, B8CEY3_THAPS, B8CG09_THAPS, B8CGE3_THAPS, B8CGS0_THAPS, B8LCK6_THAPS, B8LDV5_THAPS, B8LEA0_THAPS -> Mixed, incl. Cryptochrome/DNA photolyase, FAD-binding domain-like superfamily, and Myb domain, plants
THAPS_23500, B8BQ78_THAPS, B8BRD6_THAPS, B8BRY2_THAPS, B8BT67_THAPS, B8BUJ6_THAPS, B8BUR0_THAPS, B8BVL6_THAPS, MYB18, B8C1B1_THAPS, B8C4P1_THAPS, CPF3, B8C568_THAPS, MYB2, B8C5K8_THAPS, MYB16, B8C6C5_THAPS, B8C8B5_THAPS, B8C919_THAPS, B8CA01_THAPS, B8CAV0_THAPS, B8CBB9_THAPS, B8CC03_THAPS, B8CEY3_THAPS, B8CG09_THAPS, B8CGE3_THAPS, B8LCK6_THAPS, B8LDV5_THAPS -> Mixed, incl. Cryptochrome/DNA photolyase, FAD-binding domain-like superfamily, and Myb domain, plants
THAPS_23500, B8BQ78_THAPS, B8BRD6_THAPS, B8BT67_THAPS, B8C4P1_THAPS, CPF3, B8C568_THAPS, B8C5K8_THAPS, B8C6C5_THAPS, B8CA01_THAPS, B8CAV0_THAPS, B8LCK6_THAPS -> Cryptochrome/DNA photolyase, FAD-binding domain-like superfamily, and Leucine-rich repeat, cysteine-containing subtype
THAPS_23500, B8BQ78_THAPS, B8BT67_THAPS, B8C4P1_THAPS, B8C568_THAPS, B8C6C5_THAPS -> Cryptochrome/DNA photolyase class 1, and Leucine-rich repeat, cysteine-containing subtype
B8BRY2_THAPS, B8BUR0_THAPS, MYB18, B8C1B1_THAPS, MYB2, MYB16, B8C8B5_THAPS, B8C919_THAPS, B8CC03_THAPS, B8CEY3_THAPS, B8CG09_THAPS, B8CGE3_THAPS, B8LDV5_THAPS -> Mixed, incl. Myb domain, plants, and Helix loop helix domain
MYB16, B8C8B5_THAPS, B8C919_THAPS, B8CC03_THAPS, B8CG09_THAPS -> Helix loop helix domain, and Myb domain, plants
B8BRY2_THAPS, B8C1B1_THAPS, MYB2, B8CEY3_THAPS, B8CGE3_THAPS, B8LDV5_THAPS -> Mixed, incl. Myb domain, plants, and Tricorn protease C1 domain
